# Lipopolysaccharide biosynthesis - Vibrio nigripulchritudo
KEGG pathway vni00540
Organism: Vibrio nigripulchritudo (Prokaryotes > Bacteria > other Gammaproteobacteria > Vibrio)
Projected from a reference pathway through KEGG orthologs, so not all of it need apply to this organism.
Class: Metabolism > Glycan biosynthesis and metabolism

Lipopolysaccharide (LPS) is the major component of the outer membrane of Gram-negative bacteria consisting of three domains: a hydrophobic anchor called lipid A, a non-repeating core oligosaccharide (OS) and a repetitive glycan polymer called O-antigen or O-polysaccharide (O-PS). The enzymes for the biosynthesis of lipid A are well conserved among Gram-negative bacterial species. The core OS connecting lipid A with O-antigen is divided into inner and outer parts. Five core types, K-12 and R1-R4, are identified in Escherichia coli, with the common inner part composed of Kdo (ketodeoxyoctulosonic acid) and Hep (heptose) residues and the outer part made of various sugar residues. O-antigen is the most variable part used for serotyping of pathogenic Escherichia coli, where about 170 types are known. All three domains are involved in toxicity, pathogenicity, antimicrobial resistance and other activities.

KDO2-lipid A biosynthesis, Raetz pathway, LpxL-LpxM type (module M00060, complete in this genome):
Step 1: UDP-N-acetyl-alpha-D-glucosamine => UDP-3-O-(3-hydroxytetradecanoyl)-N-acetylglucosamine. (3R)-3-Hydroxytetradecanoyl-[acyl-carrier protein] + UDP-N-acetyl-alpha-D-glucosamine <=> Acyl-carrier protein + UDP-3-O-(3-hydroxytetradecanoyl)-N-acetylglucosamine (R04567, EC 2.3.1.129). Catalysed by UDP-N-acetylglucosamine acyltransferase: lpxA (VIBNI_A2492).
Step 2: UDP-3-O-(3-hydroxytetradecanoyl)-N-acetylglucosamine => UDP-3-O-(3-hydroxytetradecanoyl)-D-glucosamine. UDP-3-O-(3-hydroxytetradecanoyl)-N-acetylglucosamine + H2O <=> UDP-3-O-(3-hydroxytetradecanoyl)-D-glucosamine + Acetate (R04587, EC 3.5.1.108). Catalysed by UDP-3-O-[3-hydroxymyristoyl] N-acetylglucosamine deacetylase: lpxC (VIBNI_A0234).
Step 3: UDP-3-O-(3-hydroxytetradecanoyl)-D-glucosamine => UDP-2,3-bis(3-hydroxytetradecanoyl)glucosamine. UDP-3-O-(3-hydroxytetradecanoyl)-D-glucosamine + (3R)-3-Hydroxytetradecanoyl-[acyl-carrier protein] <=> UDP-2,3-bis(3-hydroxytetradecanoyl)glucosamine + Acyl-carrier protein (R04550, EC 2.3.1.191). Catalysed by UDP-3-O-[3-hydroxymyristoyl] glucosamine N-acyltransferase: lpxD (VIBNI_A2494).
Step 4: UDP-2,3-bis(3-hydroxytetradecanoyl)glucosamine => Lipid X. UDP-2,3-bis(3-hydroxytetradecanoyl)glucosamine + H2O <=> UMP + Lipid X (R04549, EC 3.6.1.54). Catalysed by UDP-2,3-diacylglucosamine hydrolase: lpxH (VIBNI_A2282).
Step 5: UDP-2,3-bis(3-hydroxytetradecanoyl)glucosamine + Lipid X => Lipid A disaccharide. UDP-2,3-bis(3-hydroxytetradecanoyl)glucosamine + Lipid X <=> UDP + Lipid A disaccharide (R04606, EC 2.4.1.182). Catalysed by lipid-A-disaccharide synthase: lpxB (VIBNI_A2491).
Step 6: Lipid A disaccharide => 2,3,2'3'-Tetrakis(3-hydroxytetradecanoyl)-D-glucosaminyl-1,6-beta-D-glucosamine 1,4'-bisphosphate. ATP + Lipid A disaccharide <=> ADP + 2,3,2'3'-Tetrakis(3-hydroxytetradecanoyl)-D-glucosaminyl-1,6-beta-D-glucosamine 1,4'-bisphosphate (R04657, EC 2.7.1.130). Catalysed by tetraacyldisaccharide 4'-kinase: lpxK (VIBNI_A1079).
Step 7: 2,3,2'3'-Tetrakis(3-hydroxytetradecanoyl)-D-glucosaminyl-1,6-beta-D-glucosamine 1,4'-bisphosphate => 3-Deoxy-D-manno-octulosonyl-lipid IV(A). 2,3,2'3'-Tetrakis(3-hydroxytetradecanoyl)-D-glucosaminyl-1,6-beta-D-glucosamine 1,4'-bisphosphate + CMP-3-deoxy-D-manno-octulosonate <=> 3-Deoxy-D-manno-octulosonyl-lipid IV(A) + CMP (R04658, EC 2.4.99.12). Catalysed by 3-deoxy-D-manno-octulosonic-acid transferase: VIBNI_A3686.
Step 8: 3-Deoxy-D-manno-octulosonyl-lipid IV(A) => KDO2-lipid IVA. 3-Deoxy-D-manno-octulosonyl-lipid IV(A) + CMP-3-deoxy-D-manno-octulosonate <=> KDO2-lipid IVA + CMP (R05074, EC 2.4.99.13). Catalysed by 3-deoxy-D-manno-octulosonic-acid transferase: VIBNI_A3686.
Step 9: KDO2-lipid IVA => Lauroyl-KDO2-lipid IV(A). Dodecanoyl-[acyl-carrier protein] + KDO2-lipid IVA <=> Lauroyl-KDO2-lipid IV(A) + Acyl-carrier protein (R05146, EC 2.3.1.241). Catalysed by Kdo2-lipid IVA lauroyltransferase/acyltransferase: htrB (VIBNI_A3703).
Step 10: Lauroyl-KDO2-lipid IV(A) => KDO2-lipid A. Tetradecanoyl-[acp] + Lauroyl-KDO2-lipid IV(A) <=> KDO2-lipid A + Acyl-carrier protein (R05075, EC 2.3.1.243). Catalysed by lauroyl-Kdo2-lipid IVA myristoyltransferase: VIBNI_A2544.

Further reactions:
- 4'-Dephosphorylated 1-PEtN-KDO-lipid A => H. pylori KDO-lipid A. 4'-Dephosphorylated 1-PEtN-KDO-lipid A + H2O <=> H. pylori KDO-lipid A + (R)-3-(Tetradecanoyloxy)hexadecanoic acid (R12204, EC 3.1.1.-). Catalysed by lipid A 3-O-deacylase: VIBNI_A1093.
- 3-Deoxy-D-manno-octulosonyl-lipid IV(A) => 4-O-Phospho-alpha-Kdo-(2->6)-lipid IVA. 3-Deoxy-D-manno-octulosonyl-lipid IV(A) + ATP <=> 4-O-Phospho-alpha-Kdo-(2->6)-lipid IVA + ADP (R09767, EC 2.7.1.166). Catalysed by 3-deoxy-D-manno-octulosonic acid kinase: kdkA (VIBNI_A3729).
- (9Z)-Hexadec-9-enoyl-KDO2-lipid IV(A) => Palmitoleoyl-myristoyl-KDO2-lipid A. Tetradecanoyl-[acp] + (9Z)-Hexadec-9-enoyl-KDO2-lipid IV(A) <=> Palmitoleoyl-myristoyl-KDO2-lipid A + Acyl-carrier protein (R12197, EC 2.3.1.243). Catalysed by lauroyl-Kdo2-lipid IVA myristoyltransferase: VIBNI_A2544.
- KDO2-lipid A => 3'-O-Deacylated KDO2-lipid A. KDO2-lipid A + H2O <=> 3'-O-Deacylated KDO2-lipid A + (R)-3-(Tetradecanoyloxy)tetradecanoic acid (R12196, EC 3.1.1.-). Catalysed by lipid A 3-O-deacylase: VIBNI_A1093.
- Octadecanoyl-[acyl-carrier protein] + H. pylori KDO2-lipid IVA <=> Stearoyl-KDO2-lipid IVA + Acyl-carrier protein (R12193, EC 2.3.1.-). Catalysed by Kdo2-lipid IVA lauroyltransferase/acyltransferase: htrB.
- 3-Deoxy-D-manno-octulosonyl-lipid IV(A) + CMP-3-deoxy-D-manno-octulosonate <=> Di[3-deoxy-D-manno-octulosonyl]-lipid IV(A) + CMP (R06285, EC 2.4.99.13). Catalysed by 3-deoxy-D-manno-octulosonic-acid transferase: VIBNI_A3686.

Other genes on the map:
- rfaF (VIBNI_A3685): ADP-heptose--LPS heptosyltransferase 2 [K02843; EC 2.4.99.24]

Modules complete in this genome:
- KDO2-lipid A biosynthesis, Raetz pathway, LpxL-LpxM type (M00060)
